# Solute transport > primary active transport > P-type ATPase superfamily > P2 family > P2A-type calcium cation-transporting ATPase (ECA)

Organism: Saccharum spontaneum
Source: MapMan bin assignment (PLAZA 5.0)

Genes assigned to this bin (7):
Sspon.01G0039030-1B, Sspon.01G0026190-1A, Sspon.01G0026190-2B, Sspon.01G0039030-2C, Sspon.07G0014910-1A, Sspon.07G0014910-2C, Sspon.07G0014910-3D

Identifier: 24.1.2.2.1
Parent bin: Solute transport > primary active transport > P-type ATPase superfamily > P2 family
